Pathway: Fructose and mannose metabolism - Panthera leo (lion)
KEGG pathway plez00051
Organism: Panthera leo (lion) (Eukaryotes > Animals > Mammals > Carnivora)
Genes are placed on KEGG's reference pathway by orthology. The organism may not use every step.
Class: Metabolism > Carbohydrate metabolism

## GDP-Man biosynthesis, Man => GDP-Man (module M01015, complete in this genome)
1) D-Mannose => D-Mannose 6-phosphate. ATP + D-Mannose <=> ADP + D-Mannose 6-phosphate (R01326, EC 2.7.1.1). Catalysed by hexokinase: HK1 (122201625), HKDC1 (122202493), HK2 (122216242), HK3 (122224226).
2) D-Mannose 6-phosphate <=> D-Mannose 1-phosphate (R01818, EC 5.4.2.8). Catalysed by phosphomannomutase: PMM2 (122209412), PMM1 (122225186).
3) D-Mannose 1-phosphate => GDP-mannose. GTP + D-Mannose 1-phosphate <=> Diphosphate + GDP-mannose (R00885, EC 2.7.7.13). Catalysed by mannose-1-phosphate guanylyltransferase: GMPPB (122214353), GMPPA (122226675).

## GDP-L-Fuc biosynthesis, GDP-Man => GDP-L-Fuc (module M01016, complete in this genome)
1) GDP-mannose => GDP-4-dehydro-6-deoxy-D-mannose. GDP-mannose <=> GDP-4-dehydro-6-deoxy-D-mannose + H2O (R00888, EC 4.2.1.47). Catalysed by GDPmannose 4,6-dehydratase: GMDS (122219633).
2) GDP-4-dehydro-6-deoxy-D-mannose => GDP-L-fucose. GDP-L-fucose + NADP+ <=> GDP-4-dehydro-6-deoxy-D-mannose + NADPH + H+ (R05692, EC 1.1.1.271). Catalysed by GDP-L-fucose synthase: GFUS (122211015).

## Further reactions
* D-Fructose 6-phosphate <=> D-Mannose 6-phosphate. D-Mannose 6-phosphate <=> D-Fructose 6-phosphate (R00772, EC 5.3.1.8). Catalysed by mannose-6-phosphate isomerase: MPI (122221786).
* D-Fructose => D-Fructose 6-phosphate. ATP + D-Fructose <=> ADP + D-Fructose 6-phosphate (R00760, EC 2.7.1.1). Catalysed by hexokinase: HK1, HKDC1, HK2, HK3.
* D-Fructose 6-phosphate => D-Fructose 1,6-bisphosphate. ATP + D-Fructose 6-phosphate <=> ADP + D-Fructose 1,6-bisphosphate (R00756, EC 2.7.1.11). Catalysed by 6-phosphofructokinase 1: PFKL (122198570), PFKP (122223808), PFKM (122224477).
* D-Fructose 1,6-bisphosphate => D-Fructose 6-phosphate. D-Fructose 1,6-bisphosphate + H2O <=> D-Fructose 6-phosphate + Orthophosphate (R00762, EC 3.1.3.11). Catalysed by fructose-1,6-bisphosphatase I: FBP2 (122204921), FBP1 (122205257).
* D-Fructose 1,6-bisphosphate <=> D-Glyceraldehyde 3-phosphate. D-Fructose 1,6-bisphosphate <=> Glycerone phosphate + D-Glyceraldehyde 3-phosphate (R01068, EC 4.1.2.13). Catalysed by fructose-bisphosphate aldolase, class I: ALDOB (122204718), ALDOC (122206163), ALDOA (122209489).
* D-Glyceraldehyde 3-phosphate <=> Glycerone phosphate (R01015, EC 5.3.1.1). Catalysed by triosephosphate isomerase (TIM): TPI1 (122224178).
* beta-D-Fructose 2,6-bisphosphate => D-Fructose 6-phosphate. beta-D-Fructose 2,6-bisphosphate + H2O <=> D-Fructose 6-phosphate + Orthophosphate (R00763, EC 3.1.3.46). Catalysed by 6-phosphofructo-2-kinase / fructose-2,6-biphosphatase 3: PFKFB3 (122223834); fructose-2,6-bisphosphatase: TIGAR (122224125); 6-phosphofructo-2-kinase / fructose-2,6-biphosphatase 2: PFKFB2 (122212007); 6-phosphofructo-2-kinase / fructose-2,6-biphosphatase 4: PFKFB4 (122214300).
* D-Fructose => D-Fructose 1-phosphate. ATP + D-Fructose <=> ADP + D-Fructose 1-phosphate (R00866, EC 2.7.1.3). Catalysed by ketohexokinase: KHK (122216513).
* D-Fructose 1-phosphate <=> Glycerone phosphate + D-Glyceraldehyde (R02568, EC 4.1.2.13). Catalysed by fructose-bisphosphate aldolase, class I: ALDOB, ALDOC, ALDOA.
* D-Glyceraldehyde => D-Glyceraldehyde 3-phosphate. ATP + D-Glyceraldehyde <=> ADP + D-Glyceraldehyde 3-phosphate (R01059, EC 2.7.1.28). Catalysed by triose/dihydroxyacetone kinase / FAD-AMP lyase (cyclizing): TKFC (122200477).
* beta-D-Fructose 2,6-bisphosphate => beta-D-Fructose 6-phosphate. beta-D-Fructose 2,6-bisphosphate + H2O <=> beta-D-Fructose 6-phosphate + Orthophosphate (R02731, EC 3.1.3.46). Catalysed by 6-phosphofructo-2-kinase / fructose-2,6-biphosphatase 3: PFKFB3; fructose-2,6-bisphosphatase: TIGAR.
* D-Sorbitol <=> D-Fructose. D-Sorbitol + NAD+ <=> D-Fructose + NADH + H+ (R00875, EC 1.1.1.14). Catalysed by L-iditol 2-dehydrogenase: SORD (122222090).
* D-Sorbitol <=> alpha-D-Glucose. D-Sorbitol + NADP+ <=> alpha-D-Glucose + NADPH + H+ (R01787, EC 1.1.1.21). Catalysed by aldehyde reductase: 122211788.
* L-Fucose 1-phosphate <=> GDP-L-fucose. GTP + L-Fucose 1-phosphate <=> Diphosphate + GDP-L-fucose (R01951, EC 2.7.7.30). Catalysed by fucose-1-phosphate guanylyltransferase: FPGT (122227593).
* L-Fucose => L-Fucono-1,5-lactone. L-Fucose + NAD+ <=> L-Fucono-1,5-lactone + NADH + H+ (R08926, EC 1.1.1.122). Catalysed by D-threo-aldose 1-dehydrogenase: HSD17B14 (122208652).
* L-Fuconate => 2-Dehydro-3-deoxy-L-fuconate. L-Fuconate <=> 2-Dehydro-3-deoxy-L-fuconate + H2O (R03688, EC 4.2.1.68). Catalysed by L-fuconate dehydratase: ENOSF1 (122203591).
* alpha-L-Fucopyranose <=> beta-L-Fucopyranose (R10764, EC 5.1.3.29). Catalysed by L-fucose mutarotase: FUOM (122202082).

## Modules complete in this genome
* GDP-L-Fuc biosynthesis, GDP-Man => GDP-L-Fuc (M01016)
* GDP-Man biosynthesis, Man => GDP-Man (M01015)
* GDP-Man biosynthesis, Fru-6P => GDP-Man (M01000)
